Sevir.1G335300 targets
Setaria viridis, PlantRegMap

Method: promoter scan with the factor's binding motif, no further support

Genes with the motif in their promoter (602):
Sevir.7G282400, Sevir.9G263700, Sevir.4G302400, Sevir.7G177900, Sevir.7G300500, Sevir.3G097000, Sevir.8G242600, Sevir.8G229300, Sevir.1G358000, Sevir.2G415500, Sevir.8G034200, Sevir.7G113500, Sevir.8G257600, Sevir.2G057100, Sevir.5G100200, Sevir.8G144400, Sevir.1G247700, Sevir.3G195300, Sevir.3G193700, Sevir.1G176500, Sevir.5G274900, Sevir.7G059600, Sevir.4G206600, Sevir.9G460600, Sevir.7G138800,
Sevir.7G031000, Sevir.9G533300, Sevir.9G268500, Sevir.8G034100, Sevir.7G052100, Sevir.9G525000, Sevir.3G219100, Sevir.3G185000, Sevir.3G352900, Sevir.9G404000, Sevir.1G350900, Sevir.9G246200, Sevir.1G275000, Sevir.9G127700, Sevir.9G124800, Sevir.9G423700, Sevir.5G108500, Sevir.1G311200, Sevir.9G290300, Sevir.3G074600, Sevir.2G000600, Sevir.1G267500, Sevir.3G142900, Sevir.9G263200, Sevir.4G127100,
Sevir.2G237100, Sevir.9G280300, Sevir.3G222000, Sevir.9G241800, Sevir.4G230200, Sevir.3G343600, Sevir.6G252700, Sevir.2G304400, Sevir.2G285200, Sevir.5G451600, Sevir.7G281500, Sevir.6G035800, Sevir.2G270400, Sevir.8G227100, Sevir.5G370500, Sevir.6G021800, Sevir.4G097700, Sevir.9G111500, Sevir.2G369600, Sevir.1G002400, Sevir.5G278000, Sevir.9G211900, Sevir.9G060800, Sevir.1G351400, Sevir.2G343500,
Sevir.9G554500, Sevir.8G242700, Sevir.3G177900, Sevir.3G124200, Sevir.1G188000, Sevir.1G243200, Sevir.9G532600, Sevir.4G288000, Sevir.3G004400, Sevir.7G231500, Sevir.4G301100, Sevir.7G069300, Sevir.3G086500, Sevir.2G088100, Sevir.8G000700, Sevir.9G508600, Sevir.8G234300, Sevir.5G171400, Sevir.3G372500, Sevir.5G105400, Sevir.9G572300, Sevir.6G240400, Sevir.9G370000, Sevir.5G154000, Sevir.6G087200,
Sevir.8G254400, Sevir.8G038300, Sevir.6G045000, Sevir.6G024400, Sevir.6G203900, Sevir.1G039700, Sevir.8G031300, Sevir.3G277200, Sevir.9G164600, Sevir.7G161300, Sevir.1G130900, Sevir.2G223800, Sevir.9G000500, Sevir.5G271300, Sevir.5G339300, Sevir.3G294600, Sevir.1G102700, Sevir.3G105000, Sevir.9G517000, Sevir.3G366200, Sevir.5G107500, Sevir.5G458300, Sevir.3G053300, Sevir.5G178900, Sevir.5G361100,
Sevir.8G141500, Sevir.7G151100, Sevir.9G316100, Sevir.9G481300, Sevir.9G184900, Sevir.5G366700, Sevir.3G070000, Sevir.3G083700, Sevir.3G273400, Sevir.6G212300, Sevir.3G190600, Sevir.1G286000, Sevir.5G162000, Sevir.8G122500, Sevir.7G274000, Sevir.4G111200, Sevir.9G062300, Sevir.5G429400, Sevir.9G338500, Sevir.5G043100, Sevir.9G265400, Sevir.7G079400, Sevir.3G231800, Sevir.6G035600, Sevir.4G007600,
Sevir.2G027300, Sevir.7G189000, Sevir.1G364500, Sevir.9G378600, Sevir.3G378600, Sevir.2G157900, Sevir.6G104300, Sevir.6G245000, Sevir.9G146000, Sevir.3G245900, Sevir.3G175500, Sevir.3G248900, Sevir.8G113700, Sevir.2G018600, Sevir.9G355700, Sevir.8G111100, Sevir.6G194100, Sevir.9G148100, Sevir.4G217500, Sevir.2G154700, Sevir.2G415200, Sevir.9G102900, Sevir.5G001200, Sevir.4G238400, Sevir.8G250900,
Sevir.6G019500, Sevir.2G132700, Sevir.6G173300, Sevir.9G556600, Sevir.6G017900, Sevir.1G266200, Sevir.3G132300, Sevir.5G474200, Sevir.3G174500, Sevir.5G413200, Sevir.8G124800, Sevir.8G172800, Sevir.6G089600, Sevir.7G135100, Sevir.2G100300, Sevir.7G095200, Sevir.3G163700, Sevir.2G069600, Sevir.9G282500, Sevir.4G154400, Sevir.9G202900, Sevir.7G178300, Sevir.1G304700, Sevir.2G246300, Sevir.3G376500,
Sevir.7G190600, Sevir.9G583400, Sevir.9G552600, Sevir.4G007500, Sevir.1G125000, Sevir.9G495100, Sevir.7G253700, Sevir.5G468600, Sevir.2G000900, Sevir.4G180500, Sevir.7G014700, Sevir.6G135600, Sevir.6G128200, Sevir.8G157500, Sevir.6G057200, Sevir.1G055100, Sevir.7G021000, Sevir.1G347200, Sevir.8G114000, Sevir.9G396600, Sevir.1G377200, Sevir.5G400700, Sevir.2G069900, Sevir.9G422400, Sevir.7G324000,
Sevir.7G011000, Sevir.7G009400, Sevir.9G044800, Sevir.1G086500, Sevir.8G248300, Sevir.1G003100, Sevir.3G114300, Sevir.6G086500, Sevir.5G006300, Sevir.1G255900, Sevir.5G027500, Sevir.3G164100, Sevir.9G405700, Sevir.8G096800, Sevir.9G130800, Sevir.1G065000, Sevir.7G020100, Sevir.8G112400, Sevir.1G233800, Sevir.8G186400, Sevir.2G455900, Sevir.2G020200, Sevir.6G259800, Sevir.1G184900, Sevir.3G187300,
Sevir.7G092200, Sevir.6G028300, Sevir.3G395200, Sevir.7G060300, Sevir.3G165000, Sevir.7G303400, Sevir.2G258900, Sevir.6G240300, Sevir.3G111500, Sevir.3G135400, Sevir.4G276000, Sevir.1G302600, Sevir.2G160100, Sevir.6G181600, Sevir.3G131300, Sevir.9G248200, Sevir.2G435900, Sevir.3G390600, Sevir.2G195700, Sevir.6G106600, Sevir.5G406100, Sevir.1G213000, Sevir.8G217800, Sevir.3G141800, Sevir.9G127100,
Sevir.2G429900, Sevir.9G398900, Sevir.4G129500, Sevir.6G177700, Sevir.7G069100, Sevir.2G108800, Sevir.7G293800, Sevir.7G211500, Sevir.4G080500, Sevir.2G008300, Sevir.6G049200, Sevir.4G183800, Sevir.3G036700, Sevir.5G413100, Sevir.7G157400, Sevir.6G259700, Sevir.8G042800, Sevir.3G028100, Sevir.7G106200, Sevir.3G338300, Sevir.1G306800, Sevir.7G287000, Sevir.4G178900, Sevir.1G127000, Sevir.5G001100,
Sevir.2G275900, Sevir.4G225300, Sevir.5G006200, Sevir.9G444000, Sevir.9G522800, Sevir.3G332700, Sevir.6G104900, Sevir.4G285400, Sevir.6G168600, Sevir.1G025700, Sevir.1G164900, Sevir.8G141700, Sevir.8G261300, Sevir.9G064900, Sevir.7G179400, Sevir.3G033200, Sevir.6G048700, Sevir.2G281400, Sevir.4G163500, Sevir.9G262000, Sevir.4G150000, Sevir.3G337400, Sevir.7G041800, Sevir.9G025300, Sevir.1G360200,
Sevir.5G410800, Sevir.9G243200, Sevir.3G252900, Sevir.J011800, Sevir.7G070700, Sevir.8G080900, Sevir.8G182200, Sevir.5G298500, Sevir.2G038900, Sevir.6G056600, Sevir.2G060200, Sevir.5G250200, Sevir.5G133000, Sevir.6G082700, Sevir.2G268300, Sevir.1G017200, Sevir.3G124600, Sevir.2G159500, Sevir.8G034900, Sevir.2G248300, Sevir.3G301000, Sevir.9G489000, Sevir.9G577500, Sevir.8G140000, Sevir.3G396000,
Sevir.6G020600, Sevir.3G076900, Sevir.8G235700, Sevir.1G347700, Sevir.3G319900, Sevir.5G108400, Sevir.4G115200, Sevir.4G163400, Sevir.9G313300, Sevir.9G157300, Sevir.5G333700, Sevir.7G336100, Sevir.3G224400, Sevir.5G268800, Sevir.1G218300, Sevir.7G012100, Sevir.2G202000, Sevir.9G440200, Sevir.6G072100, Sevir.7G142100, Sevir.9G065100, Sevir.4G070000, Sevir.4G072200, Sevir.9G434600, Sevir.7G255800,
Sevir.3G337700, Sevir.9G119800, Sevir.6G077400, Sevir.9G390100, Sevir.2G143500, Sevir.4G259200, Sevir.9G243800, Sevir.8G024300, Sevir.9G005900, Sevir.1G369800, Sevir.9G260100, Sevir.9G562500, Sevir.2G429200, Sevir.7G293700, Sevir.9G065700, Sevir.4G185400, Sevir.5G137900, Sevir.9G397200, Sevir.2G250200, Sevir.9G531300, Sevir.7G162200, Sevir.2G364000, Sevir.5G028500, Sevir.7G172400, Sevir.8G017200,
Sevir.4G022400, Sevir.5G463800, Sevir.5G110200, Sevir.9G551400, Sevir.9G096000, Sevir.3G038800, Sevir.1G112700, Sevir.9G393100, Sevir.1G183400, Sevir.2G278400, Sevir.1G072600, Sevir.2G023600, Sevir.8G180000, Sevir.1G176400, Sevir.1G347500, Sevir.2G283000, Sevir.6G159800, Sevir.5G114400, Sevir.9G182100, Sevir.2G366700, Sevir.6G202300, Sevir.9G264900, Sevir.9G014800, Sevir.2G033300, Sevir.5G201400,
Sevir.8G036000, Sevir.2G211200, Sevir.7G175500, Sevir.7G216300, Sevir.5G051800, Sevir.6G019000, Sevir.1G003900, Sevir.2G185700, Sevir.7G228700, Sevir.7G172200, Sevir.2G456400, Sevir.8G218300, Sevir.2G175600, Sevir.5G236900, Sevir.5G298600, Sevir.2G352100, Sevir.2G391900, Sevir.2G318200, Sevir.1G133300, Sevir.9G306900, Sevir.3G113800, Sevir.9G528600, Sevir.2G065300, Sevir.2G207100, Sevir.6G010200,
Sevir.5G156300, Sevir.3G060500, Sevir.4G011000, Sevir.9G041500, Sevir.5G245600, Sevir.4G121900, Sevir.9G558900, Sevir.2G340300, Sevir.1G056700, Sevir.3G326600, Sevir.4G235600, Sevir.9G251700, Sevir.5G248000, Sevir.3G081800, Sevir.6G021300, Sevir.9G188900, Sevir.2G099600, Sevir.6G041600, Sevir.2G328000, Sevir.9G203200, Sevir.8G217600, Sevir.9G491200, Sevir.5G468500, Sevir.5G078300, Sevir.8G049900,
Sevir.3G304600, Sevir.9G510700, Sevir.2G023500, Sevir.1G272500, Sevir.7G241200, Sevir.5G383100, Sevir.3G242700, Sevir.9G238800, Sevir.5G016800, Sevir.4G204300, Sevir.3G176500, Sevir.4G213900, Sevir.2G038800, Sevir.3G285500, Sevir.7G301100, Sevir.1G284400, Sevir.6G000600, Sevir.5G109700, Sevir.5G202800, Sevir.9G376500, Sevir.2G358200, Sevir.5G215000, Sevir.6G057600, Sevir.9G406100, Sevir.8G194700,
Sevir.6G161700, Sevir.7G298600, Sevir.2G354200, Sevir.2G328100, Sevir.9G185000, Sevir.9G209600, Sevir.2G316600, Sevir.3G111300, Sevir.3G377400, Sevir.4G296600, Sevir.4G107000, Sevir.9G046000, Sevir.1G211300, Sevir.6G048500, Sevir.5G237900, Sevir.9G172700, Sevir.9G009100, Sevir.1G250600, Sevir.9G119000, Sevir.9G563300, Sevir.3G038700, Sevir.9G261800, Sevir.5G186700, Sevir.7G106100, Sevir.9G074200,
Sevir.8G001000, Sevir.6G207000, Sevir.9G152700, Sevir.2G281300, Sevir.1G256000, Sevir.6G186000, Sevir.9G376400, Sevir.9G411400, Sevir.5G081300, Sevir.1G212000, Sevir.9G019300, Sevir.9G009000, Sevir.1G085500, Sevir.7G306800, Sevir.5G227000, Sevir.9G539600, Sevir.3G265900, Sevir.1G378700, Sevir.9G158100, Sevir.6G240700, Sevir.5G158200, Sevir.9G195000, Sevir.9G531200, Sevir.7G121400, Sevir.3G140900,
Sevir.8G012200, Sevir.4G180800, Sevir.1G381500, Sevir.2G328900, Sevir.7G340600, Sevir.9G314000, Sevir.2G179900, Sevir.6G051200, Sevir.1G068300, Sevir.2G133400, Sevir.9G440300, Sevir.4G060500, Sevir.9G019800, Sevir.3G288100, Sevir.1G234400, Sevir.9G214600, Sevir.6G242600, Sevir.7G068500, Sevir.3G153800, Sevir.9G119900, Sevir.4G155300, Sevir.1G369900, Sevir.6G043700, Sevir.5G355300, Sevir.5G312400,
Sevir.6G076700, Sevir.5G342200, Sevir.7G297300, Sevir.4G298800, Sevir.8G137800, Sevir.5G250100, Sevir.9G366400, Sevir.3G250800, Sevir.3G335300, Sevir.2G102300, Sevir.5G092600, Sevir.5G063300, Sevir.6G143400, Sevir.1G345200, Sevir.7G018900, Sevir.9G151300, Sevir.8G152200, Sevir.7G237500, Sevir.9G341000, Sevir.2G253600, Sevir.1G017800, Sevir.1G166000, Sevir.9G160000, Sevir.9G429500, Sevir.8G174100,
Sevir.5G268400, Sevir.9G024900
